Cytoskeleton organisation > microfilament network > actin polymerisation > formin actin filament elongation factor activities > group-I formin
Cardamine hirsuta, MapMan bin assignment (PLAZA 5.0)

Identifier: 20.2.2.6.1
Parent bin: Cytoskeleton organisation > microfilament network > actin polymerisation > formin actin filament elongation factor activities

Genes assigned to this bin (11):
CARHR053180, CARHR079850, CARHR221920, CARHR280120, CARHR024530, CARHR101810, CARHR082210, CARHR267960, CARHR138990, CARHR183850, CARHR063230
